Pathway: Folate transport and metabolism - Molothrus ater (brown-headed cowbird)
KEGG pathway mate04981
Organism: Molothrus ater (brown-headed cowbird) (Eukaryotes > Animals > Birds > Passeriformes)
The steps and any description are KEGG's general ones. This genome's genes are matched to them by orthology.
Only part of this genome's gene assignments is listed here.
Class: Organismal Systems > Digestive system

## Genes
- DHFR (118699800): dihydrofolate reductase [K00287; EC 1.5.1.3]
- 118699738: betaine-homocysteine S-methyltransferase [K00544; EC 2.1.1.5]
- SHMT1 (118692764): glycine hydroxymethyltransferase [K00600; EC 2.1.2.1]
- SHMT2 (118697187): glycine hydroxymethyltransferase [K00600; EC 2.1.2.1]
- MTHFS (118690997): 5-formyltetrahydrofolate cyclo-ligase [K01934; EC 6.3.3.2]
- 118692504: ATP-binding cassette, subfamily C (CFTR/MRP), member 1 [K05665; EC 7.6.2.3]
- ABCC3 (118693903): ATP-binding cassette, subfamily C (CFTR/MRP), member 3 [K05667]
- ABCC4 (118690117): ATP-binding cassette, subfamily C (CFTR/MRP), member 4 [K05673]
- SLCO2B1 (118699946): solute carrier organic anion transporter family, member 2B [K14352]
- 118685643: glutamate carboxypeptidase II (folate hydrolase 1) [K14592; EC 3.4.17.21]
- SLC19A1 (118688744): solute carrier family 19 (folate transporter), member 1 [K14609]
- SLC46A1 (118694018): MFS transporter, PCFT/HCP family, solute carrier family 46 (folate transporter), member 1 [K14613]
- MTHFR (118694847): methylenetetrahydrofolate reductase (NADPH) [K25004; EC 1.5.1.53]
